Organism: Coniochaeta pulveracea. Proteins placed by automatic annotation (unreviewed entries).

Other members. Genes: UBA2 (DL546_004754, A0A420Y0E6), SIZ1 (DL546_002592, A0A420Y1R4), DL546_008881 (A0A420YL90)

Pathway: protein sumoylation (protein modification) in Coniochaeta pulveracea.
